One subsystem of Psychrobacter_glaciei_S33_bc28__testmultiplegenomes_RAST_fbamodel_SEED_model (TheMEMOLab/SalmonMicrobialGenomeAtlas_SMGA), a genome-scale metabolic model of Psychrobacter glaciei: 113 reactions and 129 genes.
The model file names no subsystems; reactions are grouped by the subsystem or pathway that their identifiers have in BiGG, VMH, KEGG or MetaCyc, so a group may be only a fragment of its pathway.

- 2 H+ [cytosol_0] + H2 [cytosol_0] + Ubiquinone-8 [cytosol_0] -> 2 H+ [extracellular_0] + Ubiquinol-8 [cytosol_0]. hydrogenase (ubiquinone-8: 2 protons) (periplasm) (EC 1.18.99.1), encoded by Psychrobacter_glaciei_S33_bc28__testmultiplegenomes.RAST.CDS.953.
- NADH [cytosol_0] + NADP [cytosol_0] + 2 H+ [extracellular_0] -> NAD [cytosol_0] + NADPH [cytosol_0] + 2 H+ [cytosol_0]. NAD(P) transhydrogenase (periplasm) (EC 1.6.1.1), encoded by Psychrobacter_glaciei_S33_bc28__testmultiplegenomes.RAST.CDS.2470 or Psychrobacter_glaciei_S33_bc28__testmultiplegenomes.RAST.CDS.2471 or Psychrobacter_glaciei_S33_bc28__testmultiplegenomes.RAST.CDS.2469 or Psychrobacter_glaciei_S33_bc28__testmultiplegenomes.RAST.CDS.647.
- NH3 [extracellular_0] <-> NH3 [cytosol_0]. Ammonia transport via diffusion, encoded by Psychrobacter_glaciei_S33_bc28__testmultiplegenomes.RAST.CDS.1595.
- H2O [cytosol_0] + ATP [cytosol_0] + Phosphate [extracellular_0] -> ADP [cytosol_0] + 2 Phosphate [cytosol_0] + H+ [cytosol_0]. phosphate transporting ATPase (EC 3.6.3.27, 3.A.1.7.-, 7.3.2.1), encoded by Psychrobacter_glaciei_S33_bc28__testmultiplegenomes.RAST.CDS.1862 or Psychrobacter_glaciei_S33_bc28__testmultiplegenomes.RAST.CDS.1863 or Psychrobacter_glaciei_S33_bc28__testmultiplegenomes.RAST.CDS.1865 or Psychrobacter_glaciei_S33_bc28__testmultiplegenomes.RAST.CDS.1864.
- NADH [cytosol_0] + 4.5 H+ [cytosol_0] + Ubiquinone-8 [cytosol_0] -> NAD [cytosol_0] + 3.5 H+ [extracellular_0] + Ubiquinol-8 [cytosol_0]. NADH dehydrogenase (ubiquinone-8 & 3.5 protons) (EC 1.6.5.3), encoded by Psychrobacter_glaciei_S33_bc28__testmultiplegenomes.RAST.CDS.2510 and Psychrobacter_glaciei_S33_bc28__testmultiplegenomes.RAST.CDS.2514 and Psychrobacter_glaciei_S33_bc28__testmultiplegenomes.RAST.CDS.2517 and Psychrobacter_glaciei_S33_bc28__testmultiplegenomes.RAST.CDS.2512 and Psychrobacter_glaciei_S33_bc28__testmultiplegenomes.RAST.CDS.2513 and Psychrobacter_glaciei_S33_bc28__testmultiplegenomes.RAST.CDS.2509 and Psychrobacter_glaciei_S33_bc28__testmultiplegenomes.RAST.CDS.2519 and Psychrobacter_glaciei_S33_bc28__testmultiplegenomes.RAST.CDS.2515 and Psychrobacter_glaciei_S33_bc28__testmultiplegenomes.RAST.CDS.2516 and Psychrobacter_glaciei_S33_bc28__testmultiplegenomes.RAST.CDS.2520 and Psychrobacter_glaciei_S33_bc28__testmultiplegenomes.RAST.CDS.2511 and Psychrobacter_glaciei_S33_bc28__testmultiplegenomes.RAST.CDS.2510 and Psychrobacter_glaciei_S33_bc28__testmultiplegenomes.RAST.CDS.2518 and Psychrobacter_glaciei_S33_bc28__testmultiplegenomes.RAST.CDS.2508.
- Phosphate [cytosol_0] + H+ [cytosol_0] -> Phosphate [extracellular_0] + H+ [extracellular_0]. Inorganic phosphate transporter (EC 2.A.20.-.-), encoded by Psychrobacter_glaciei_S33_bc28__testmultiplegenomes.RAST.CDS.2691.
- 2 H+ [cytosol_0] + Nitrate [cytosol_0] + Menaquinol 8 [cytosol_0] -> H2O [cytosol_0] + 2 H+ [extracellular_0] + Nitrite [cytosol_0] + Menaquinone 8 [cytosol_0]. Nitrate reductase (Menaquinol-8) (periplasm), encoded by Psychrobacter_glaciei_S33_bc28__testmultiplegenomes.RAST.CDS.206 or (Psychrobacter_glaciei_S33_bc28__testmultiplegenomes.RAST.CDS.205 or Psychrobacter_glaciei_S33_bc28__testmultiplegenomes.RAST.CDS.202).
- 2 H+ [cytosol_0] + Nitrate [cytosol_0] + Ubiquinol-8 [cytosol_0] -> H2O [cytosol_0] + 2 H+ [extracellular_0] + Nitrite [cytosol_0] + Ubiquinone-8 [cytosol_0]. Nitrate reductase (Ubiquinol-8) (periplasm) (EC 1.7.99.4), encoded by Psychrobacter_glaciei_S33_bc28__testmultiplegenomes.RAST.CDS.206.
- Sulfate [extracellular_0] + H+ [extracellular_0] <-> Sulfate [cytosol_0] + H+ [cytosol_0]. sulfate transport in via proton symport (EC 2.A.53.-.-), encoded by Psychrobacter_glaciei_S33_bc28__testmultiplegenomes.RAST.CDS.1284 or Psychrobacter_glaciei_S33_bc28__testmultiplegenomes.RAST.CDS.1592.
- O2 [extracellular_0] -> O2 [cytosol_0]. O2 transport via diffusion, encoded by unknown gene.
- CO2 [extracellular_0] <-> CO2 [cytosol_0]. CO2 transporter via diffusion, encoded by unknown gene.
- Methane [extracellular_0] <-> Methane [cytosol_0]. Methane Transport, encoded by unknown gene.
- 2 H+ [cytosol_0] + Na+ [extracellular_0] <-> 2 H+ [extracellular_0] + Na+ [cytosol_0]. Proton sodium antiport, encoded by Psychrobacter_glaciei_S33_bc28__testmultiplegenomes.RAST.CDS.2796 or Psychrobacter_glaciei_S33_bc28__testmultiplegenomes.RAST.CDS.358 or Psychrobacter_glaciei_S33_bc28__testmultiplegenomes.RAST.CDS.1861 or ((Psychrobacter_glaciei_S33_bc28__testmultiplegenomes.RAST.CDS.725 or Psychrobacter_glaciei_S33_bc28__testmultiplegenomes.RAST.CDS.688) and Psychrobacter_glaciei_S33_bc28__testmultiplegenomes.RAST.CDS.558) or Psychrobacter_glaciei_S33_bc28__testmultiplegenomes.RAST.CDS.558 or Psychrobacter_glaciei_S33_bc28__testmultiplegenomes.RAST.CDS.1639 or Psychrobacter_glaciei_S33_bc28__testmultiplegenomes.RAST.CDS.1338 or Psychrobacter_glaciei_S33_bc28__testmultiplegenomes.RAST.CDS.1325 or Psychrobacter_glaciei_S33_bc28__testmultiplegenomes.RAST.CDS.1327 or Psychrobacter_glaciei_S33_bc28__testmultiplegenomes.RAST.CDS.1324 or Psychrobacter_glaciei_S33_bc28__testmultiplegenomes.RAST.CDS.1326 or Psychrobacter_glaciei_S33_bc28__testmultiplegenomes.RAST.CDS.1611 or Psychrobacter_glaciei_S33_bc28__testmultiplegenomes.RAST.CDS.1945.
- H2 [cytosol_0] <-> H2 [extracellular_0]. hydrogen transport via diffusion (extracellular to periplasm), encoded by unknown gene.
- H2O [extracellular_0] <-> H2O [cytosol_0]. H2Ot5, encoded by unknown gene.
- Phosphoenolpyruvate [cytosol_0] + D-Glucose [extracellular_0] -> D-glucose-6-phosphate [cytosol_0] + Pyruvate [cytosol_0]. D glucose transport via PEP Pyr PTS, encoded by unknown gene.
- H2O [cytosol_0] + ATP [cytosol_0] + L-methionine R-oxide [extracellular_0] -> ADP [cytosol_0] + Phosphate [cytosol_0] + H+ [cytosol_0] + L-methionine R-oxide [cytosol_0]. L-methionine R-oxide transport via ABC system, encoded by Psychrobacter_glaciei_S33_bc28__testmultiplegenomes.RAST.CDS.1320 and Psychrobacter_glaciei_S33_bc28__testmultiplegenomes.RAST.CDS.1321.
- H2O [cytosol_0] + ATP [cytosol_0] + Pb [cytosol_0] -> ADP [cytosol_0] + Phosphate [cytosol_0] + H+ [cytosol_0] + Pb [extracellular_0]. Lead (Pb+2) ABC transporter, encoded by Psychrobacter_glaciei_S33_bc28__testmultiplegenomes.RAST.CDS.345 or Psychrobacter_glaciei_S33_bc28__testmultiplegenomes.RAST.CDS.2937 or Psychrobacter_glaciei_S33_bc28__testmultiplegenomes.RAST.CDS.1058.
- PPi [cytosol_0] + H+ [cytosol_0] -> PPi [extracellular_0] + H+ [extracellular_0]. phosphate ABC transporter permease protein, encoded by Psychrobacter_glaciei_S33_bc28__testmultiplegenomes.RAST.CDS.2691.
- H2O [cytosol_0] + ATP [cytosol_0] + Cd2+ [cytosol_0] -> ADP [cytosol_0] + Phosphate [cytosol_0] + H+ [cytosol_0] + Cd2+ [extracellular_0]. Cadmium translocating P type ATPase (EC 3.6.3.3, 3.6.3.46, 3.A.3.-.-), encoded by Psychrobacter_glaciei_S33_bc28__testmultiplegenomes.RAST.CDS.2937 or Psychrobacter_glaciei_S33_bc28__testmultiplegenomes.RAST.CDS.1058 or Psychrobacter_glaciei_S33_bc28__testmultiplegenomes.RAST.CDS.345.
- H2O [cytosol_0] + ATP [cytosol_0] + Cbl [extracellular_0] -> ADP [cytosol_0] + Phosphate [cytosol_0] + H+ [cytosol_0] + Cbl [cytosol_0]. Cob(1)alamin transport via ABC system (periplasm) (EC 3.6.3.33), encoded by Psychrobacter_glaciei_S33_bc28__testmultiplegenomes.RAST.CDS.476 and Psychrobacter_glaciei_S33_bc28__testmultiplegenomes.RAST.CDS.353.
- H2O [cytosol_0] + ATP [cytosol_0] + Urea [extracellular_0] -> ADP [cytosol_0] + Phosphate [cytosol_0] + H+ [cytosol_0] + Urea [cytosol_0]. Urea-ABC transport, encoded by Psychrobacter_glaciei_S33_bc28__testmultiplegenomes.RAST.CDS.263 or Psychrobacter_glaciei_S33_bc28__testmultiplegenomes.RAST.CDS.265 or Psychrobacter_glaciei_S33_bc28__testmultiplegenomes.RAST.CDS.262 or Psychrobacter_glaciei_S33_bc28__testmultiplegenomes.RAST.CDS.261 or Psychrobacter_glaciei_S33_bc28__testmultiplegenomes.RAST.CDS.264.
- Ca2+ [cytosol_0] + H+ [extracellular_0] <-> Ca2+ [extracellular_0] + H+ [cytosol_0]. calcium transport in/out via proton antiporter (EC 2.A.19.-.-), encoded by Psychrobacter_glaciei_S33_bc28__testmultiplegenomes.RAST.CDS.1975.
- H2O [cytosol_0] + ATP [cytosol_0] + L-Leucine [extracellular_0] -> ADP [cytosol_0] + Phosphate [cytosol_0] + H+ [cytosol_0] + L-Leucine [cytosol_0]. nonpolar amino acid transporting ATPase (EC 3.6.3.22), encoded by Psychrobacter_glaciei_S33_bc28__testmultiplegenomes.RAST.CDS.2006 or Psychrobacter_glaciei_S33_bc28__testmultiplegenomes.RAST.CDS.2002 or Psychrobacter_glaciei_S33_bc28__testmultiplegenomes.RAST.CDS.2003 or Psychrobacter_glaciei_S33_bc28__testmultiplegenomes.RAST.CDS.2001 or Psychrobacter_glaciei_S33_bc28__testmultiplegenomes.RAST.CDS.2004.
- H+ [extracellular_0] + L-Leucine [extracellular_0] <-> H+ [cytosol_0] + L-Leucine [cytosol_0]. Branched chain amino acid:H+ symporter (Leucine), encoded by unknown gene.
- H2O [cytosol_0] + ATP [cytosol_0] + Cys-Gly [extracellular_0] -> ADP [cytosol_0] + Phosphate [cytosol_0] + H+ [cytosol_0] + Cys-Gly [cytosol_0]. oligopeptide transporting ATPase (EC 3.6.3.23, 3.A.1.5.-), encoded by Psychrobacter_glaciei_S33_bc28__testmultiplegenomes.RAST.CDS.1026 or Psychrobacter_glaciei_S33_bc28__testmultiplegenomes.RAST.CDS.1028 or Psychrobacter_glaciei_S33_bc28__testmultiplegenomes.RAST.CDS.1024 or Psychrobacter_glaciei_S33_bc28__testmultiplegenomes.RAST.CDS.1025 or Psychrobacter_glaciei_S33_bc28__testmultiplegenomes.RAST.CDS.1027.
- (R)-3-Hydroxybutanoate [extracellular_0] <-> (R)-3-Hydroxybutanoate [cytosol_0]. transport of (r)-3-hydroxybutanoate [extraorganism-cytosol](passive), encoded by Psychrobacter_glaciei_S33_bc28__testmultiplegenomes.RAST.CDS.819 or Psychrobacter_glaciei_S33_bc28__testmultiplegenomes.RAST.CDS.28.
- H2O [cytosol_0] + ATP [cytosol_0] + Ni2+ [extracellular_0] -> ADP [cytosol_0] + Phosphate [cytosol_0] + H+ [cytosol_0] + Ni2+ [cytosol_0]. nickel transport via ABC system (EC 3.6.3.24, 7.2.2.i), encoded by Psychrobacter_glaciei_S33_bc28__testmultiplegenomes.RAST.CDS.455.
- Nicotinamide ribonucleotide [extracellular_0] <-> Nicotinamide ribonucleotide [cytosol_0]. NMN permease (periplasm), encoded by Psychrobacter_glaciei_S33_bc28__testmultiplegenomes.RAST.CDS.428 or Psychrobacter_glaciei_S33_bc28__testmultiplegenomes.RAST.CDS.1272.
- H2O [cytosol_0] + ATP [cytosol_0] + L-Methionine [extracellular_0] -> ADP [cytosol_0] + Phosphate [cytosol_0] + L-Methionine [cytosol_0] + H+ [cytosol_0]. nonpolar amino acid transporting ATPase (EC 3.6.3.22), encoded by (Psychrobacter_glaciei_S33_bc28__testmultiplegenomes.RAST.CDS.1320 and Psychrobacter_glaciei_S33_bc28__testmultiplegenomes.RAST.CDS.1321) or Psychrobacter_glaciei_S33_bc28__testmultiplegenomes.RAST.CDS.1319.
- H+ [extracellular_0] + L-Methionine [extracellular_0] <-> L-Methionine [cytosol_0] + H+ [cytosol_0]. L-methionine reversible transport via proton symport, encoded by unknown gene.
- 0.5 O2 [cytosol_0] + 2.5 H+ [cytosol_0] + Ubiquinol-8 [cytosol_0] -> H2O [cytosol_0] + 2.5 H+ [extracellular_0] + Ubiquinone-8 [cytosol_0]. cytochrome oxidase bo3 (ubiquinol-8: 2.5 protons), encoded by (Psychrobacter_glaciei_S33_bc28__testmultiplegenomes.RAST.CDS.807 and Psychrobacter_glaciei_S33_bc28__testmultiplegenomes.RAST.CDS.808) or (Psychrobacter_glaciei_S33_bc28__testmultiplegenomes.RAST.CDS.953 and Psychrobacter_glaciei_S33_bc28__testmultiplegenomes.RAST.CDS.954) or Psychrobacter_glaciei_S33_bc28__testmultiplegenomes.RAST.CDS.1880.
- H2O [cytosol_0] + ATP [cytosol_0] + Zn2+ [extracellular_0] -> ADP [cytosol_0] + Phosphate [cytosol_0] + Zn2+ [cytosol_0] + H+ [cytosol_0]. zinc transport via ABC system (EC 3.A.1.15.-, 7.2.2.s), encoded by Psychrobacter_glaciei_S33_bc28__testmultiplegenomes.RAST.CDS.1579 or Psychrobacter_glaciei_S33_bc28__testmultiplegenomes.RAST.CDS.1582 or Psychrobacter_glaciei_S33_bc28__testmultiplegenomes.RAST.CDS.1581.
- H2O [cytosol_0] + ATP [cytosol_0] + L-Histidine [extracellular_0] -> ADP [cytosol_0] + Phosphate [cytosol_0] + H+ [cytosol_0] + L-Histidine [cytosol_0]. ATP phosphohydrolase polar amino acid importing (EC 3.6.3.21), encoded by Psychrobacter_glaciei_S33_bc28__testmultiplegenomes.RAST.CDS.2151 or (Psychrobacter_glaciei_S33_bc28__testmultiplegenomes.RAST.CDS.541 or Psychrobacter_glaciei_S33_bc28__testmultiplegenomes.RAST.CDS.540) or (Psychrobacter_glaciei_S33_bc28__testmultiplegenomes.RAST.CDS.541 or Psychrobacter_glaciei_S33_bc28__testmultiplegenomes.RAST.CDS.540) or Psychrobacter_glaciei_S33_bc28__testmultiplegenomes.RAST.CDS.539.
- L-Histidine [extracellular_0] + H+ [extracellular_0] <-> L-Histidine [cytosol_0] + H+ [cytosol_0]. HISt2, encoded by unknown gene.
- H+ [extracellular_0] + Carnitine [extracellular_0] <-> H+ [cytosol_0] + Carnitine [cytosol_0]. L-carnitine outward transport (H+ antiport), encoded by Psychrobacter_glaciei_S33_bc28__testmultiplegenomes.RAST.CDS.227 or Psychrobacter_glaciei_S33_bc28__testmultiplegenomes.RAST.CDS.226 or Psychrobacter_glaciei_S33_bc28__testmultiplegenomes.RAST.CDS.228.
- H2O [cytosol_0] + ATP [cytosol_0] + D-Methionine [extracellular_0] -> ADP [cytosol_0] + Phosphate [cytosol_0] + H+ [cytosol_0] + D-Methionine [cytosol_0]. D methionine transport via ABC system (EC 7.4.2.j), encoded by Psychrobacter_glaciei_S33_bc28__testmultiplegenomes.RAST.CDS.1321 and Psychrobacter_glaciei_S33_bc28__testmultiplegenomes.RAST.CDS.1320.
- L-Aspartate [extracellular_0] + H+ [extracellular_0] <-> L-Aspartate [cytosol_0] + H+ [cytosol_0]. Aspartate-H+ symport, encoded by Psychrobacter_glaciei_S33_bc28__testmultiplegenomes.RAST.CDS.1335.
- L-Alanine [extracellular_0] + H+ [extracellular_0] <-> L-Alanine [cytosol_0] + H+ [cytosol_0]. L-alanine transport in via proton symport, encoded by Psychrobacter_glaciei_S33_bc28__testmultiplegenomes.RAST.CDS.1485 or Psychrobacter_glaciei_S33_bc28__testmultiplegenomes.RAST.CDS.1288.
- H2O [cytosol_0] + ATP [cytosol_0] + Putrescine [extracellular_0] -> ADP [cytosol_0] + Phosphate [cytosol_0] + H+ [cytosol_0] + Putrescine [cytosol_0]. putrescine transport via ABC system (EC 3.6.3.31), encoded by Psychrobacter_glaciei_S33_bc28__testmultiplegenomes.RAST.CDS.2049 or Psychrobacter_glaciei_S33_bc28__testmultiplegenomes.RAST.CDS.1386 or Psychrobacter_glaciei_S33_bc28__testmultiplegenomes.RAST.CDS.2051 or Psychrobacter_glaciei_S33_bc28__testmultiplegenomes.RAST.CDS.2050.
- H+ [extracellular_0] + Putrescine [extracellular_0] <-> Putrescine [cytosol_0] + H+ [cytosol_0]. Transport of putrescine extracellular, encoded by unknown gene.
- H2O [cytosol_0] + ATP [cytosol_0] + Vitamin B12r [extracellular_0] -> ADP [cytosol_0] + Phosphate [cytosol_0] + H+ [cytosol_0] + Vitamin B12r [cytosol_0]. ATP phosphohydrolase vitamin B12 importing (EC 3.6.3.33), encoded by Psychrobacter_glaciei_S33_bc28__testmultiplegenomes.RAST.CDS.353.
- H2O [cytosol_0] + ATP [cytosol_0] + Heme [extracellular_0] -> ADP [cytosol_0] + Phosphate [cytosol_0] + Heme [cytosol_0] + H+ [cytosol_0]. Heme transport via ABC system, encoded by Psychrobacter_glaciei_S33_bc28__testmultiplegenomes.RAST.CDS.1326 or Psychrobacter_glaciei_S33_bc28__testmultiplegenomes.RAST.CDS.1325 or Psychrobacter_glaciei_S33_bc28__testmultiplegenomes.RAST.CDS.1327 or Psychrobacter_glaciei_S33_bc28__testmultiplegenomes.RAST.CDS.1324.
- H+ [extracellular_0] + D-Alanine [extracellular_0] <-> H+ [cytosol_0] + D-Alanine [cytosol_0]. D alanine transport via proton symport (EC 2.A.3.1.-), encoded by Psychrobacter_glaciei_S33_bc28__testmultiplegenomes.RAST.CDS.1485 or Psychrobacter_glaciei_S33_bc28__testmultiplegenomes.RAST.CDS.1288.
- H2O [cytosol_0] + ATP [cytosol_0] + L-Aspartate [extracellular_0] -> ADP [cytosol_0] + Phosphate [cytosol_0] + L-Aspartate [cytosol_0] + H+ [cytosol_0]. ATP phosphohydrolase polar amino acid importing (EC 3.6.3.21), encoded by Psychrobacter_glaciei_S33_bc28__testmultiplegenomes.RAST.CDS.2164 or Psychrobacter_glaciei_S33_bc28__testmultiplegenomes.RAST.CDS.2162 or Psychrobacter_glaciei_S33_bc28__testmultiplegenomes.RAST.CDS.2163 or Psychrobacter_glaciei_S33_bc28__testmultiplegenomes.RAST.CDS.2161.
- H2O [cytosol_0] + ATP [cytosol_0] + K+ [extracellular_0] -> ADP [cytosol_0] + Phosphate [cytosol_0] + H+ [cytosol_0] + K+ [cytosol_0]. K plus importing ATPase (EC 3.6.3.10, 3.6.3.12, 7.2.2.d), encoded by Psychrobacter_glaciei_S33_bc28__testmultiplegenomes.RAST.CDS.269 or Psychrobacter_glaciei_S33_bc28__testmultiplegenomes.RAST.CDS.268 or Psychrobacter_glaciei_S33_bc28__testmultiplegenomes.RAST.CDS.270.
- H+ [extracellular_0] + Acetoacetate [extracellular_0] <-> H+ [cytosol_0] + Acetoacetate [cytosol_0]. acetoacetate transport via proton symport, encoded by Psychrobacter_glaciei_S33_bc28__testmultiplegenomes.RAST.CDS.712.
- H+ [extracellular_0] + Butyrate [extracellular_0] <-> H+ [cytosol_0] + Butyrate [cytosol_0]. Butyrate transport via proton symport reversible, encoded by Psychrobacter_glaciei_S33_bc28__testmultiplegenomes.RAST.CDS.712.
- L-Alanine [extracellular_0] + Na+ [extracellular_0] -> L-Alanine [cytosol_0] + Na+ [cytosol_0]. Alanine Sodium symporter, encoded by Psychrobacter_glaciei_S33_bc28__testmultiplegenomes.RAST.CDS.1485 or Psychrobacter_glaciei_S33_bc28__testmultiplegenomes.RAST.CDS.1288.
- H2O [cytosol_0] + ATP [cytosol_0] + Sulfate [extracellular_0] -> ADP [cytosol_0] + Phosphate [cytosol_0] + Sulfate [cytosol_0] + H+ [cytosol_0]. sulfate transporting ATPase (EC 3.6.3.25), encoded by (Psychrobacter_glaciei_S33_bc28__testmultiplegenomes.RAST.CDS.404 or Psychrobacter_glaciei_S33_bc28__testmultiplegenomes.RAST.CDS.405 or Psychrobacter_glaciei_S33_bc28__testmultiplegenomes.RAST.CDS.406) and Psychrobacter_glaciei_S33_bc28__testmultiplegenomes.RAST.CDS.401 and Psychrobacter_glaciei_S33_bc28__testmultiplegenomes.RAST.CDS.402 and Psychrobacter_glaciei_S33_bc28__testmultiplegenomes.RAST.CDS.400.
- H2O [cytosol_0] + ATP [cytosol_0] + fe3 [extracellular_0] -> ADP [cytosol_0] + Phosphate [cytosol_0] + H+ [cytosol_0] + fe3 [cytosol_0]. ATP phosphohydrolase ferric ion transporting (EC 3.6.3.30, 7.2.2.e), encoded by unknown gene.
- H+ [extracellular_0] + BET [extracellular_0] <-> H+ [cytosol_0] + BET [cytosol_0]. Glycine betaine transport via proton symport reversible (EC 2.A.1.6.-), encoded by (Psychrobacter_glaciei_S33_bc28__testmultiplegenomes.RAST.CDS.228 or Psychrobacter_glaciei_S33_bc28__testmultiplegenomes.RAST.CDS.227 or Psychrobacter_glaciei_S33_bc28__testmultiplegenomes.RAST.CDS.226) or Psychrobacter_glaciei_S33_bc28__testmultiplegenomes.RAST.CDS.2818.
- Co2+ [cytosol_0] <-> Co2+ [extracellular_0]. cobalt (Co+2) transport via diffusion (extracellular to periplasm), encoded by Psychrobacter_glaciei_S33_bc28__testmultiplegenomes.RAST.CDS.2583 or Psychrobacter_glaciei_S33_bc28__testmultiplegenomes.RAST.CDS.2377.
- H2O [cytosol_0] + ATP [cytosol_0] + L-Methionine S-oxide [extracellular_0] -> ADP [cytosol_0] + Phosphate [cytosol_0] + H+ [cytosol_0] + L-Methionine S-oxide [cytosol_0]. L-methionine S-oxide transport via ABC system, encoded by Psychrobacter_glaciei_S33_bc28__testmultiplegenomes.RAST.CDS.1320 and Psychrobacter_glaciei_S33_bc28__testmultiplegenomes.RAST.CDS.1321.
- H2O [cytosol_0] + ATP [cytosol_0] + Hg2+ [cytosol_0] -> ADP [cytosol_0] + Phosphate [cytosol_0] + H+ [cytosol_0] + Hg2+ [extracellular_0]. Mercury (Hg+2) ABC transporter (periplasm), encoded by Psychrobacter_glaciei_S33_bc28__testmultiplegenomes.RAST.CDS.345 or Psychrobacter_glaciei_S33_bc28__testmultiplegenomes.RAST.CDS.1058 or Psychrobacter_glaciei_S33_bc28__testmultiplegenomes.RAST.CDS.2937.
- 0.5 O2 [cytosol_0] + 2 H+ [cytosol_0] + Menaquinol 8 [cytosol_0] -> H2O [cytosol_0] + 2 H+ [extracellular_0] + Menaquinone 8 [cytosol_0]. cytochrome oxidase bd (menaquinol-8: 2 protons) (periplasm), encoded by Psychrobacter_glaciei_S33_bc28__testmultiplegenomes.RAST.CDS.954 or Psychrobacter_glaciei_S33_bc28__testmultiplegenomes.RAST.CDS.1880 or Psychrobacter_glaciei_S33_bc28__testmultiplegenomes.RAST.CDS.953 or Psychrobacter_glaciei_S33_bc28__testmultiplegenomes.RAST.CDS.808 or Psychrobacter_glaciei_S33_bc28__testmultiplegenomes.RAST.CDS.807.
- H2O [cytosol_0] + ATP [cytosol_0] + H2S2O3 [extracellular_0] -> ADP [cytosol_0] + Phosphate [cytosol_0] + H+ [cytosol_0] + H2S2O3 [cytosol_0]. thiosulfate transport via ABC system (EC 3.6.3.25, 7.3.2.d), encoded by Psychrobacter_glaciei_S33_bc28__testmultiplegenomes.RAST.CDS.400 or (Psychrobacter_glaciei_S33_bc28__testmultiplegenomes.RAST.CDS.405 or Psychrobacter_glaciei_S33_bc28__testmultiplegenomes.RAST.CDS.404 or Psychrobacter_glaciei_S33_bc28__testmultiplegenomes.RAST.CDS.406).
- H2O [cytosol_0] + ATP [cytosol_0] + L-Isoleucine [extracellular_0] -> ADP [cytosol_0] + Phosphate [cytosol_0] + H+ [cytosol_0] + L-Isoleucine [cytosol_0]. nonpolar amino acid transporting ATPase (EC 3.6.3.22), encoded by Psychrobacter_glaciei_S33_bc28__testmultiplegenomes.RAST.CDS.2001 or Psychrobacter_glaciei_S33_bc28__testmultiplegenomes.RAST.CDS.2006 or Psychrobacter_glaciei_S33_bc28__testmultiplegenomes.RAST.CDS.2004 or Psychrobacter_glaciei_S33_bc28__testmultiplegenomes.RAST.CDS.2002.
- L-Isoleucine [extracellular_0] + H+ [extracellular_0] <-> L-Isoleucine [cytosol_0] + H+ [cytosol_0]. Branched chain amino acid:H+ symporter (Isoleucine), encoded by unknown gene.
- H2O [cytosol_0] + ATP [cytosol_0] + Vitamin B12 [extracellular_0] -> ADP [cytosol_0] + Phosphate [cytosol_0] + H+ [cytosol_0] + Vitamin B12 [cytosol_0]. Vitamin ABC transport, encoded by Psychrobacter_glaciei_S33_bc28__testmultiplegenomes.RAST.CDS.353.
- H+ [extracellular_0] + Choline [extracellular_0] <-> H+ [cytosol_0] + Choline [cytosol_0]. choline transport via proton symport (periplasm), encoded by (Psychrobacter_glaciei_S33_bc28__testmultiplegenomes.RAST.CDS.554 or Psychrobacter_glaciei_S33_bc28__testmultiplegenomes.RAST.CDS.660 or Psychrobacter_glaciei_S33_bc28__testmultiplegenomes.RAST.CDS.661 or Psychrobacter_glaciei_S33_bc28__testmultiplegenomes.RAST.CDS.1011) or (Psychrobacter_glaciei_S33_bc28__testmultiplegenomes.RAST.CDS.226 or Psychrobacter_glaciei_S33_bc28__testmultiplegenomes.RAST.CDS.227 or Psychrobacter_glaciei_S33_bc28__testmultiplegenomes.RAST.CDS.228).
- H+ [extracellular_0] + Uracil [extracellular_0] <-> H+ [cytosol_0] + Uracil [cytosol_0]. Uracil permease (EC 2.A.40.-.-), encoded by Psychrobacter_glaciei_S33_bc28__testmultiplegenomes.RAST.CDS.135.
- H2O [cytosol_0] + ATP [cytosol_0] + L-Valine [extracellular_0] -> ADP [cytosol_0] + Phosphate [cytosol_0] + H+ [cytosol_0] + L-Valine [cytosol_0]. nonpolar amino acid transporting ATPase (EC 3.6.3.22), encoded by Psychrobacter_glaciei_S33_bc28__testmultiplegenomes.RAST.CDS.2001 or Psychrobacter_glaciei_S33_bc28__testmultiplegenomes.RAST.CDS.2006 or Psychrobacter_glaciei_S33_bc28__testmultiplegenomes.RAST.CDS.2004 or Psychrobacter_glaciei_S33_bc28__testmultiplegenomes.RAST.CDS.2002.
- H+ [extracellular_0] + L-Valine [extracellular_0] <-> L-Valine [cytosol_0] + H+ [cytosol_0]. L-valine transport in via proton symport, encoded by unknown gene.
- Methanol [extracellular_0] <-> Methanol [cytosol_0]. Methanol diffusion, encoded by unknown gene.
- K+ [extracellular_0] <-> K+ [cytosol_0]. Potassium uptake (EC 1.A.1.-.-), encoded by Psychrobacter_glaciei_S33_bc28__testmultiplegenomes.RAST.CDS.2918 or Psychrobacter_glaciei_S33_bc28__testmultiplegenomes.RAST.CDS.1674 or Psychrobacter_glaciei_S33_bc28__testmultiplegenomes.RAST.CDS.2917 or Psychrobacter_glaciei_S33_bc28__testmultiplegenomes.RAST.CDS.2056 or Psychrobacter_glaciei_S33_bc28__testmultiplegenomes.RAST.CDS.475.
- H+ [extracellular_0] + Thymine [extracellular_0] <-> H+ [cytosol_0] + Thymine [cytosol_0]. thymine transport in/out via proton symport, encoded by Psychrobacter_glaciei_S33_bc28__testmultiplegenomes.RAST.CDS.135.
- H2O [cytosol_0] + ATP [cytosol_0] + L-Cystine [extracellular_0] <-> ADP [cytosol_0] + Phosphate [cytosol_0] + H+ [cytosol_0] + L-Cystine [cytosol_0]. L-cystine transport via ABC system (EC 3.A.1.3.-), encoded by Psychrobacter_glaciei_S33_bc28__testmultiplegenomes.RAST.CDS.1107 or Psychrobacter_glaciei_S33_bc28__testmultiplegenomes.RAST.CDS.1108 or Psychrobacter_glaciei_S33_bc28__testmultiplegenomes.RAST.CDS.1109.
- H2O [cytosol_0] + ATP [cytosol_0] + Calomide [extracellular_0] -> ADP [cytosol_0] + Phosphate [cytosol_0] + H+ [cytosol_0] + Calomide [cytosol_0]. Adenosylcobalamin transport via ABC system (periplasm) (EC 3.6.3.33), encoded by Psychrobacter_glaciei_S33_bc28__testmultiplegenomes.RAST.CDS.353.
- H2O [cytosol_0] + ATP [cytosol_0] + Ala-Ala [extracellular_0] -> ADP [cytosol_0] + Phosphate [cytosol_0] + H+ [cytosol_0] + Ala-Ala [cytosol_0]. D-alanyl-D-alanine (DalaDala) transport via ABC system (periplasm) (EC 3.6.3.23), encoded by Psychrobacter_glaciei_S33_bc28__testmultiplegenomes.RAST.CDS.1026 or Psychrobacter_glaciei_S33_bc28__testmultiplegenomes.RAST.CDS.1028 or Psychrobacter_glaciei_S33_bc28__testmultiplegenomes.RAST.CDS.1024 or Psychrobacter_glaciei_S33_bc28__testmultiplegenomes.RAST.CDS.1025 or Psychrobacter_glaciei_S33_bc28__testmultiplegenomes.RAST.CDS.1027.
- H+ [extracellular_0] + S-Adenosyl-L-methionine [extracellular_0] <-> H+ [cytosol_0] + S-Adenosyl-L-methionine [cytosol_0]. S adenosylmethionine permease SAM3, encoded by unknown gene.
- H+ [extracellular_0] + L-Cysteine [extracellular_0] <-> L-Cysteine [cytosol_0] + H+ [cytosol_0]. L-cysteine reversible transport via proton symport, encoded by unknown gene.
- L-Glutamine [extracellular_0] + H+ [extracellular_0] <-> H+ [cytosol_0] + L-Glutamine [cytosol_0]. L-glutamine reversible transport via proton symport, encoded by unknown gene.
- Pyridoxal [extracellular_0] <-> Pyridoxal [cytosol_0]. Pyridoxal transport, encoded by unknown gene.
- H+ [extracellular_0] + Folate [extracellular_0] <-> Folate [cytosol_0] + H+ [cytosol_0]. folate transport via proton simport, encoded by unknown gene.
- H+ [extracellular_0] + L-Asparagine [extracellular_0] <-> L-Asparagine [cytosol_0] + H+ [cytosol_0]. L-asparagine transport in via proton symport, encoded by unknown gene.
- L-Phenylalanine [extracellular_0] + H+ [extracellular_0] <-> H+ [cytosol_0] + L-Phenylalanine [cytosol_0]. PHEt6 (EC 2.A.3.1.-), encoded by unknown gene.
- Riboflavin [extracellular_0] + H+ [extracellular_0] <-> Riboflavin [cytosol_0] + H+ [cytosol_0]. riboflavin transport in via proton symport, encoded by unknown gene.
- Thiamin [extracellular_0] + H+ [extracellular_0] <-> Thiamin [cytosol_0] + H+ [cytosol_0]. Thiamine transporter, encoded by unknown gene.
- L-Arginine [extracellular_0] + H+ [extracellular_0] <-> L-Arginine [cytosol_0] + H+ [cytosol_0]. ARGt2, encoded by unknown gene.
- L-Arginine [extracellular_0] + Ornithine [cytosol_0] <-> L-Arginine [cytosol_0] + Ornithine [extracellular_0]. arginine/ornithine antiporter (periplasm), encoded by Psychrobacter_glaciei_S33_bc28__testmultiplegenomes.RAST.CDS.279.
- H2O [cytosol_0] + ATP [cytosol_0] + Ornithine [extracellular_0] -> ADP [cytosol_0] + Phosphate [cytosol_0] + Ornithine [cytosol_0] + H+ [cytosol_0]. ornithine transport via ABC system (EC 3.6.3.21), encoded by Psychrobacter_glaciei_S33_bc28__testmultiplegenomes.RAST.CDS.2151.
- BIOT [extracellular_0] + H+ [extracellular_0] <-> H+ [cytosol_0] + BIOT [cytosol_0]. Biotin uptake, encoded by unknown gene.
- L-Threonine [extracellular_0] + H+ [extracellular_0] <-> H+ [cytosol_0] + L-Threonine [cytosol_0]. THRt2, encoded by unknown gene.
- H+ [extracellular_0] + PAN [extracellular_0] <-> PAN [cytosol_0] + H+ [cytosol_0]. Pantothenate reversible transport via proton symport, encoded by unknown gene.
- H+ [extracellular_0] + L-Serine [extracellular_0] <-> H+ [cytosol_0] + L-Serine [cytosol_0]. SERt2 (EC 2.A.42.-.-), encoded by unknown gene.
- Niacin [extracellular_0] <-> Niacin [cytosol_0]. Nicotinate transport Plasma membrane, encoded by unknown gene.
- H+ [extracellular_0] + L-Tyrosine [extracellular_0] <-> L-Tyrosine [cytosol_0] + H+ [cytosol_0]. TYRt6 (EC 2.A.3.1.-), encoded by unknown gene.
- L-Tryptophan [extracellular_0] + H+ [extracellular_0] <-> H+ [cytosol_0] + L-Tryptophan [cytosol_0]. L-tryptophan transport in via proton symport (EC 2.A.3.1.-), encoded by unknown gene.
- 1,2-Diacyl-sn-glycerol dioctadecanoyl [extracellular_0] -> 1,2-Diacyl-sn-glycerol dioctadecanoyl [cytosol_0]. 1,2 diacylglycerol transport via flipping (periplasm to cytoplasm, n-C18:0), encoded by unknown gene.
- H+ [extracellular_0] + Myristic acid [extracellular_0] -> H+ [cytosol_0] + Myristic acid [cytosol_0]. Tetradecanoate transport via proton symport, encoded by unknown gene.
- H+ [extracellular_0] + Mn2+ [extracellular_0] -> Mn2+ [cytosol_0] + H+ [cytosol_0]. manganese transport in via proton symport (EC 2.A.55.-.-), encoded by unknown gene.
- 2 Cl- [extracellular_0] + H+ [cytosol_0] -> H+ [extracellular_0] + 2 Cl- [cytosol_0]. Chlorideproton antiport, encoded by unknown gene.
- H2O [cytosol_0] + ATP [cytosol_0] + Cu2+ [cytosol_0] -> ADP [cytosol_0] + Phosphate [cytosol_0] + Cu2+ [extracellular_0] + H+ [cytosol_0]. Copper transporting ATPase (EC 3.6.3.-, 3.6.3.4, 3.A.3.-.-), encoded by Psychrobacter_glaciei_S33_bc28__testmultiplegenomes.RAST.CDS.1058 or Psychrobacter_glaciei_S33_bc28__testmultiplegenomes.RAST.CDS.2937 or Psychrobacter_glaciei_S33_bc28__testmultiplegenomes.RAST.CDS.345 or Psychrobacter_glaciei_S33_bc28__testmultiplegenomes.RAST.CDS.2725.
- H2O [cytosol_0] + ATP [cytosol_0] + Cu2+ [extracellular_0] -> ADP [cytosol_0] + Phosphate [cytosol_0] + Cu2+ [cytosol_0] + H+ [cytosol_0]. Copper transport via ABC system, encoded by Psychrobacter_glaciei_S33_bc28__testmultiplegenomes.RAST.CDS.1058 or Psychrobacter_glaciei_S33_bc28__testmultiplegenomes.RAST.CDS.2937 or Psychrobacter_glaciei_S33_bc28__testmultiplegenomes.RAST.CDS.345 or Psychrobacter_glaciei_S33_bc28__testmultiplegenomes.RAST.CDS.2725.
- 3 H+ [extracellular_0] + Nitrate [cytosol_0] + Cytochrome-C-red [cytosol_0] -> H2O [cytosol_0] + Nitrite [cytosol_0] + Cytochrome-C-ox [cytosol_0]. Nitrate reductase cytochrome-c type (2 protons translocated), encoded by Psychrobacter_glaciei_S33_bc28__testmultiplegenomes.RAST.CDS.201 or Psychrobacter_glaciei_S33_bc28__testmultiplegenomes.RAST.CDS.206 or (Psychrobacter_glaciei_S33_bc28__testmultiplegenomes.RAST.CDS.205 or Psychrobacter_glaciei_S33_bc28__testmultiplegenomes.RAST.CDS.202).
- 2 Cytochrome-C-ox [cytosol_0] + Ubiquinol-8 [cytosol_0] -> Ubiquinone-8 [cytosol_0] + 2 H+ [extracellular_0] + 2 Cytochrome-C-red [cytosol_0]. cytochrome-c reductase (ubiquinol: 2 protons), encoded by unknown gene.
- 6 H+ [cytosol_0] + Cytochrome-C-red [cytosol_0] + 0.5 O2 [cytosol_0] -> Cytochrome-C-ox [cytosol_0] + 4 H+ [extracellular_0] + H2O [cytosol_0]. cytochrome-c oxidase (2 protons translocated), encoded by unknown gene.
- L-Proline [extracellular_0] + Na+ [extracellular_0] <-> L-Proline [cytosol_0] + Na+ [cytosol_0]. Na plus Proline L symporter, encoded by Psychrobacter_glaciei_S33_bc28__testmultiplegenomes.RAST.CDS.797.
- L-Proline [cytosol_0] -> L-Proline [extracellular_0]. L-proline transport via diffusion (extracellular to periplasm), encoded by Psychrobacter_glaciei_S33_bc28__testmultiplegenomes.RAST.CDS.2818.
- H2O [cytosol_0] + ATP [cytosol_0] + L-Proline [extracellular_0] -> ADP [cytosol_0] + Phosphate [cytosol_0] + H+ [cytosol_0] + L-Proline [cytosol_0]. nonpolar amino acid transporting ATPase (EC 3.6.3.22), encoded by (Psychrobacter_glaciei_S33_bc28__testmultiplegenomes.RAST.CDS.540 or Psychrobacter_glaciei_S33_bc28__testmultiplegenomes.RAST.CDS.541) or (Psychrobacter_glaciei_S33_bc28__testmultiplegenomes.RAST.CDS.541 or Psychrobacter_glaciei_S33_bc28__testmultiplegenomes.RAST.CDS.540) or Psychrobacter_glaciei_S33_bc28__testmultiplegenomes.RAST.CDS.539.
- H+ [cytosol_0] + L-Proline [cytosol_0] -> H+ [extracellular_0] + L-Proline [extracellular_0]. L-proline transport in via proton symport, encoded by Psychrobacter_glaciei_S33_bc28__testmultiplegenomes.RAST.CDS.2818.
- L-Glutamate [extracellular_0] + Na+ [extracellular_0] <-> L-Glutamate [cytosol_0] + Na+ [cytosol_0]. Na plus glutamate symport, encoded by Psychrobacter_glaciei_S33_bc28__testmultiplegenomes.RAST.CDS.1335 or Psychrobacter_glaciei_S33_bc28__testmultiplegenomes.RAST.CDS.2146.
- L-Glutamate [cytosol_0] + H+ [cytosol_0] -> L-Glutamate [extracellular_0] + H+ [extracellular_0]. GLUt2, encoded by Psychrobacter_glaciei_S33_bc28__testmultiplegenomes.RAST.CDS.1335.
- H2O [cytosol_0] + ATP [cytosol_0] + L-Glutamate [extracellular_0] -> ADP [cytosol_0] + Phosphate [cytosol_0] + L-Glutamate [cytosol_0] + H+ [cytosol_0]. ATP phosphohydrolase polar amino acid importing (EC 3.6.3.21), encoded by Psychrobacter_glaciei_S33_bc28__testmultiplegenomes.RAST.CDS.2164 or Psychrobacter_glaciei_S33_bc28__testmultiplegenomes.RAST.CDS.2162 or Psychrobacter_glaciei_S33_bc28__testmultiplegenomes.RAST.CDS.2163 or Psychrobacter_glaciei_S33_bc28__testmultiplegenomes.RAST.CDS.2161.
- H2O [cytosol_0] + ATP [cytosol_0] + Spermidine [extracellular_0] -> ADP [cytosol_0] + Phosphate [cytosol_0] + H+ [cytosol_0] + Spermidine [cytosol_0]. spermidine transport via ABC system (EC 3.6.3.31), encoded by Psychrobacter_glaciei_S33_bc28__testmultiplegenomes.RAST.CDS.2049 or Psychrobacter_glaciei_S33_bc28__testmultiplegenomes.RAST.CDS.1386 or Psychrobacter_glaciei_S33_bc28__testmultiplegenomes.RAST.CDS.2051 or Psychrobacter_glaciei_S33_bc28__testmultiplegenomes.RAST.CDS.2050.
- H+ [extracellular_0] + Spermidine [cytosol_0] <-> H+ [cytosol_0] + Spermidine [extracellular_0]. spermidine transport in via proton antiport, encoded by unknown gene.
- H2O [cytosol_0] + ATP [cytosol_0] + L-Lysine [extracellular_0] -> ADP [cytosol_0] + Phosphate [cytosol_0] + L-Lysine [cytosol_0] + H+ [cytosol_0]. ATP phosphohydrolase polar amino acid importing (EC 3.6.3.21), encoded by Psychrobacter_glaciei_S33_bc28__testmultiplegenomes.RAST.CDS.2151.
- H+ [extracellular_0] + L-Lysine [cytosol_0] <-> H+ [cytosol_0] + L-Lysine [extracellular_0]. L lysine transport out via proton antiport reversible, encoded by unknown gene.
- Glycine [extracellular_0] + Na+ [extracellular_0] <-> Glycine [cytosol_0] + Na+ [cytosol_0]. glycine transport in via sodium symport (periplasm), encoded by Psychrobacter_glaciei_S33_bc28__testmultiplegenomes.RAST.CDS.2143.
- Glycine [cytosol_0] + H+ [cytosol_0] -> H+ [extracellular_0] + Glycine [extracellular_0]. glycine transport in/out via proton symport (EC 2.A.3.1.-), encoded by unknown gene.
- H2O [cytosol_0] + ATP [cytosol_0] + Mg [extracellular_0] -> ADP [cytosol_0] + Phosphate [cytosol_0] + H+ [cytosol_0] + Mg [cytosol_0]. Mg2 plus importing ATPase (EC 3.6.3.2, 7.2.2.m), encoded by unknown gene.
- Mg [cytosol_0] <-> Mg [extracellular_0]. magnesium transport in/out via permease (no H+) (EC 1.A.35.-.-), encoded by Psychrobacter_glaciei_S33_bc28__testmultiplegenomes.RAST.CDS.2583 or Psychrobacter_glaciei_S33_bc28__testmultiplegenomes.RAST.CDS.2377.

Subsystem: Transport